L-leucine biosynthesis in Bartonella kosoyi

Class: Amino-acid biosynthesis. Proteins placed by automatic annotation (unreviewed entries).

Sub-pathway: L-leucine from 3-methyl-2-oxobutanoate
Step 4 of 4: branched-chain-amino-acid transaminase (EC 2.6.1.42). Genes: D1093_03980 (A0A5B9CXD3)
  L-leucine + 2-oxoglutarate = 4-methyl-2-oxopentanoate + L-glutamate [RHEA:18321]
  L-isoleucine + 2-oxoglutarate = (S)-3-methyl-2-oxopentanoate + L-glutamate [RHEA:24801]
  L-valine + 2-oxoglutarate = 3-methyl-2-oxobutanoate + L-glutamate [RHEA:24813]
